Organism: Acer truncatum
Source: MapMan bin assignment (PLAZA 5.0)

Genes assigned to this bin (1):
- Atru.chr9.1286

MapMan bin: Clade-specific metabolism > Brassicaceae > glucosinolate biosynthesis > methylthioalkylmalate isomerase heterodimer > small subunit
Identifier: 30.1.1.3.2
Parent bin: Clade-specific metabolism > Brassicaceae > glucosinolate biosynthesis > methylthioalkylmalate isomerase heterodimer
